One subsystem of 2025494.3 (emmamglass/ProbioticsAndWomensHealth), a genome-scale metabolic model of Anaerostipes hominis (ex Lee et al. 2021): 8 reactions and 9 genes.
The model file names no subsystems; reactions are grouped by the subsystem or pathway that their identifiers have in BiGG, VMH, KEGG or MetaCyc, so a group may be only a fragment of its pathway.
The model names genes by KEGG entries, such as ddh:Desde_3368. These are probably homologs, not this organism's own genes.

reaction | equation | compartment | EC | gene rule | PMID
Complex_II | Succinate + Q ⇌ Fumarate + QH2 | cytosol | 1.3.5.1 | ddh:Desde_3368 or ssm:Spirs_3604 | -
Fumarate Hydratase | L-Malate ⇌ H2O + Fumarate | cytosol | 4.2.1.2 | acac:EYQ97_17535 or acac:EYQ97_17540 | -
Pyruvic Carboxylase | ATP + Pyruvate + H2CO3 → ADP + Phosphate + Oxaloacetate + H+ | cytosol | 6.4.1.1 | acac:EYQ97_10970 | -
Citrate Synthase | H2O + Acetyl-CoA + Oxaloacetate → CoA + H+ + Citrate | cytosol | 2.3.3.1, 2.3.3.16, 2.3.3.3 | acac:EYQ97_13415 or acac:EYQ97_04220 | -
Aconitate Hydratase | Citrate ⇌ H2O + cis-Aconitate | cytosol | 4.2.1.3, 4.2.1.4 | arf:AR1Y2_2128 | -
Aconitate Hydratase, Cytoplasmic, Putative / Citrate Hydro-Lyase/Aconitase, Putative | cis-Aconitate + H2O ⇌ Isocitrate | cytosol | 4.2.1.3 | arf:AR1Y2_2128 | -
Isocitrate:Nadp+ Oxidoreductase | NADP + Isocitrate ⇌ NADPH + H+ + Oxalosuccinate | cytosol | 1.1.1.42 | acac:EYQ97_04135 | -
IDH (ambiguous) | Oxalosuccinate + H+ → CO2 + 2-Oxoglutarate | cytosol | 1.1.1.42, 4.1.1.- | acac:EYQ97_04135 | -

Genes: ddh:Desde_3368, ssm:Spirs_3604, acac:EYQ97_17535, acac:EYQ97_17540, arf:AR1Y2_2128, acac:EYQ97_13415, acac:EYQ97_04220, acac:EYQ97_10970, acac:EYQ97_04135

Subsystem: Citrate cycle (TCA cycle)